Lipoprotein biosynthesis (signal peptide cleavage) in Boudabousia marimammalium

Class: Protein modification. Proteins placed by automatic annotation (unreviewed entries).

Other members. Genes: lspA (BM477_04395, A0A1Q5PP04)
